Lipoprotein biosynthesis (N-acyl transfer) in Sphingomonas xinjiangensis

Class: Protein modification. Proteins placed by automatic annotation (unreviewed entries).

Member: apolipoprotein N-acyltransferase (EC 2.3.1.269). Genes: lnt (FHT02_001297, A0A840YDJ4)
  N-terminal S-1,2-diacyl-sn-glyceryl-L-cysteinyl-[lipoprotein] + a glycerophospholipid = N-acyl-S-1,2-diacyl-sn-glyceryl-L-cysteinyl-[lipoprotein] + a 2-acyl-sn-glycero-3-phospholipid + H(+) [RHEA:48228]
